UDP-N-acetyl-D-galactosamine biosynthesis III in Ascophyllum nodosum
Subsystem of 16bestgem Ascophyllum nodosum MALE, a genome-scale metabolic model of Ascophyllum nodosum. It holds 3 reactions and 16 genes.

- α-D-glucose 6-phosphate <-> β-D-fructofuranose 6-phosphate in the cytosol. beta-D-Glucose 6-phosphate ketol-isomerase, encoded by (A_nodosum_M_contig937_7_2) or (A_nodosum_M_contig136_22_3) or (A_nodosum_M_contig531_23_3) or (A_nodosum_M_contig937_7_2 and A_nodosum_M_contig136_22_3) or (A_nodosum_M_contig183_21_4).
- β-D-fructofuranose 6-phosphate + L-glutamine <-> D-glucosamine 6-phosphate + L-glutamate in the cytosol. D-fructose-6-phosphate amidotransferase, encoded by (A_nodosum_M_contig1823_2_1 and A_nodosum_M_contig806_3_1) or (A_nodosum_M_contig28_40_1) or (A_nodosum_M_contig2353_10_1 and A_nodosum_M_contig441_22_1) or (A_nodosum_M_contig2353_10_1) or (A_nodosum_M_contig1823_2_1) or (A_nodosum_M_contig806_3_1).
- UTP + N-acetyl-α-D-galactosamine 1-phosphate + H+ -> diphosphate + UDP-N-acetyl-α-D-galactosamine in the cytosol. RXN-13760, encoded by (A_nodosum_M_contig2453_12_1) or (A_nodosum_M_contig3084_1_4 and A_nodosum_M_contig926_2_1 and A_nodosum_M_contig5339_2_1) or (A_nodosum_M_contig161_13_4) or (A_nodosum_M_contig3084_1_4 and A_nodosum_M_contig161_13_4 and A_nodosum_M_contig926_2_1 and A_nodosum_M_contig5339_2_1) or (A_nodosum_M_contig1036_40_1) or (A_nodosum_M_contig4619_2_1).

Genes: A_nodosum_M_contig1823_2_1, A_nodosum_M_contig806_3_1, A_nodosum_M_contig28_40_1, A_nodosum_M_contig2353_10_1, A_nodosum_M_contig441_22_1, A_nodosum_M_contig937_7_2, A_nodosum_M_contig136_22_3, A_nodosum_M_contig531_23_3, A_nodosum_M_contig183_21_4, A_nodosum_M_contig2453_12_1, A_nodosum_M_contig3084_1_4, A_nodosum_M_contig926_2_1, A_nodosum_M_contig5339_2_1, A_nodosum_M_contig161_13_4, A_nodosum_M_contig1036_40_1, A_nodosum_M_contig4619_2_1